COPII-mediated vesicle transport

Organism: Xenopus tropicalis
Source: Reactome R-XTR-204005; GO: COPII vesicle coat assembly (GO:0048208)

Inferred computationally, by protein orthology, from the curated human pathway; names of forms and residue numbers follow that pathway's proteins.

Evidence (PubMed): 17316621, 11252894

Part of: ER to Golgi Anterograde Transport

Steps (the source gives no order):

(1) NSF and SNAPs bind cis-SNARE complex
Reaction: cis-SNARE [endoplasmic reticulum-Golgi intermediate compartment membrane] + NSF hexamer [cytosol] + 3 SNAPs [cytosol] => cis-SNARE:NSF hexamer:3xSNAP [endoplasmic reticulum-Golgi intermediate compartment membrane]
Where:
  cis-SNARE = complex of ER-to-ERGIC v-SNARES, BET1:GOSR2:STX5:SCFD1
  ER-to-ERGIC v-SNARES = any of PalmC-YKT6, SEC22A, SEC22C
  PalmC-YKT6: with S-palmitoyl-L-cysteine at 194
  BET1:GOSR2:STX5:SCFD1 = complex of SCFD1, GOSR2, BET1, STX5
  NSF hexamer = complex of 6 NSF
  SNAPs = any of NAPA, NAPB, NAPG
  cis-SNARE:NSF hexamer:3xSNAP = complex of cis-SNARE, NSF hexamer, 3 SNAPs
Evidence (PubMed): 8221884, 16912714, 19164740, 8620540

(2) Nucleotide exchange on RAB1
Reaction: GTP [cytosol] + COPII cargo:receptors:SEC23:SEC24:SEC13:SEC31:SEC23IP:v-SNAREs:TRAPPCII:RAB1:GDP [COPII-coated ER to Golgi transport vesicle] => GDP [cytosol] + COPII cargo:receptors:SEC23:SEC24:SEC13:SEC31:SEC23IP:v-SNAREs:TRAPPCII:RAB1:GTP [COPII-coated ER to Golgi transport vesicle]
Enzyme or catalyst: COPII cargo:receptors:SEC23:SEC24:SEC13:SEC31:SEC23IP:v-SNAREs:TRAPPCII:RAB1:GDP [COPII-coated ER to Golgi transport vesicle], guanyl-nucleotide exchange factor activity (active unit: TRAPPCII)
Where:
  COPII cargo:receptors:SEC23:SEC24:SEC13:SEC31:SEC23IP:v-SNAREs:TRAPPCII:RAB1:GDP = complex of TRAPPCII, COPII cargo:receptors:SEC23:SEC24:SEC13:SEC31:SEC23IP:v-SNAREs, RAB1:GDP
  TRAPPCII = complex of TRAPPC10, trappc5, Ghost homologue of TRAPPC2L, TRAPPC4, Ghost homologue of TRAPPC6B, trappc3, trappc1, Ghost homologue of TRAPPC2, Ghost homologue of TRAPPC6A, trappc9
  COPII cargo:receptors:SEC23:SEC24:SEC13:SEC31:SEC23IP:v-SNAREs = complex of COPII cargo:receptors, SEC13:SEC31:SEC23IP, SEC23:SEC24, ER-to-ERGIC v-SNARES
  COPII cargo:receptors = any of SEC23A:SEC24C,D:GOSR2,STX5, LMAN receptor:glycosylated cargo, CNIH1:TFGA,AREG precursors, CNIH2,3:GRIA1
  SEC23A:SEC24C,D:GOSR2,STX5 = complex of SEC23A, GOSR2,STX5, SEC24C,D
  GOSR2,STX5 = any of GOSR2, STX5
  SEC24C,D = any of SEC24C, SEC24D
  LMAN receptor:glycosylated cargo = complex of LMAN family receptors, glycosylated LMAN cargo
  LMAN family receptors = any of LMAN1 hexamer, Homologues of LMAN1L, LMAN2, LMAN2L
  LMAN1 hexamer = complex of 6 LMAN1
  Homologues of LMAN1L = any of lman1, cplx3
  glycosylated LMAN cargo = any of (Glc)3(GlcNAc)2(Man)9-CTSC, (Glc)3(GlcNAc)2(Man)9-CTSZ, (Glc)3(GlcNAc)2(Man)9-SERPINA1
  (Glc)3(GlcNAc)2(Man)9-CTSC: with N4-(N-acetylamino)glucosyl-L-asparagine
  (Glc)3(GlcNAc)2(Man)9-CTSZ: with N4-(N-acetylamino)glucosyl-L-asparagine
  (Glc)3(GlcNAc)2(Man)9-SERPINA1: with N4-(N-acetylamino)glucosyl-L-asparagine
  CNIH1:TFGA,AREG precursors = complex of TFGA, AREG precursors, CNIH1
  TFGA, AREG precursors = any of areg, tgfa
  CNIH2,3:GRIA1 = complex of GRIA1, CNIH3
  SEC13:SEC31:SEC23IP = complex of 2 SEC31, 2 SEC13, Ghost homologue of SEC23IP
  SEC31 = any of SEC31A, SEC31B
  SEC23:SEC24 = complex of SEC23A, SEC24
  SEC24 = any of SEC24A, SEC24B, SEC24C, SEC24D
  RAB1:GDP = complex of GDP, Ghost homologue of RAB1
  COPII cargo:receptors:SEC23:SEC24:SEC13:SEC31:SEC23IP:v-SNAREs:TRAPPCII:RAB1:GTP = complex of TRAPPCII, COPII cargo:receptors:SEC23:SEC24:SEC13:SEC31:SEC23IP:v-SNAREs, RAB1:GTP
  RAB1:GTP = complex of GTP, Ghost homologue of RAB1
Evidence (PubMed): 24917561, 19656848

(3) PP6 dephosphorylates SEC24
Reaction: H2O + p-SEC24 => SEC24 + Pi
Compartment: cytosol
Enzyme or catalyst: PP6, protein serine/threonine phosphatase activity (active unit: PPP6C) (EC 3.1.3.16)
Where:
  p-SEC24 = any of p-SEC24A, p-SEC24B, p-SEC24C, p-SEC24D
  p-SEC24A: with phosphorylated residue
  p-SEC24B: with phosphorylated residue
  p-SEC24C: with phosphorylated residue
  p-SEC24D: with phosphorylated residue
  PP6 = complex of PPP6R1,3, PPP6C, ANKRD28
  PPP6R1,3 = any of PPP6R1, PPP6R3
Evidence (PubMed): 21532587, 23864707

Members (41): ankrd28, areg, bet1, cnih1, cnih3, cplx3, ctsc, ctsz, gosr2, gria1, lman1, lman2, lman2l, napa, napb, napg, nsf, ppp6c, ppp6r1, ppp6r3, scfd1, sec13, sec22a, sec22c, sec23a, sec24a, sec24b, sec24c, sec24d, sec31a, sec31b, serpina1, stx5, tgfa, trappc1, trappc10, trappc3, trappc4, trappc5, trappc9, ykt6